One subsystem of EMBL GEMs Dokdonia pacifica DSM 25597, a genome-scale metabolic model of Dokdonia pacifica DSM 25597: 9 reactions and 4 genes.
The model file names no subsystems; reactions are grouped by the subsystem or pathway that their identifiers have in BiGG, VMH, KEGG or MetaCyc, so a group may be only a fragment of its pathway.

1. Murein D,D-carboxypeptidase (murein5p3p) (periplasm), EC 3.4.16.4
   H2O + Two linked disacharide pentapeptide and tripeptide murein units (uncrosslinked, middle of chain) → D-Alanine + Two linked disacharide tetrapeptide and tripeptide murein units (uncrosslinked, middle of chain)  (periplasm)

2. Murein polymerizing transglycosylase
   2 Undecaprenyl-diphospho-N-acetylmuramoyl-(N-acetylglucosamine)-L-ala-D-glu-meso-2,6-diaminopimeloyl-D-ala-D-ala [cytosol] → 2 H+ [cytosol] + 2 Undecaprenyl diphosphate [cytosol] + Two linked disacharide pentapeptide murein units (uncrosslinked, middle of chain) [periplasm]
   Genes: WP_089369948.1 or WP_089370259.1 or WP_089373200.1

3. Murein crosslinking transpeptidase 1A:(A2pm->D-ala) (periplasm)
   Two linked disacharide pentapeptide murein units (uncrosslinked, middle of chain) → D-Alanine + Two disacharide linked murein units, pentapeptide crosslinked tetrapeptide (A2pm->D-ala) (middle of chain)  (periplasm)
   Genes: WP_089370259.1 or WP_089373791.1

4. Murein D,D-carboxypeptidase (murein5px4p) (periplasm), EC 3.4.16.4
   H2O + Two disacharide linked murein units, pentapeptide crosslinked tetrapeptide (A2pm->D-ala) (middle of chain) → D-Alanine + Two disacharide linked murein units, tetrapeptide corsslinked tetrapeptide (A2pm->D-ala) (middle of chain)  (periplasm)

5. Murein crosslinking transpeptidase 1B:(A2pm->A2pm) (periplasm)
   Two linked disacharide pentapeptide murein units (uncrosslinked, middle of chain) → D-Alanyl-D-alanine + Two disacharide linked murein units, pentapeptide corsslinked tripeptide (A2pm->A2pm) (middle of chain)  (periplasm)
   Genes: WP_089370259.1 or WP_089373791.1

6. Murein L,D-carboxypeptidase (murein5px3p) (periplasm), EC 3.4.17.13
   H2O + Two disacharide linked murein units, pentapeptide corsslinked tripeptide (A2pm->A2pm) (middle of chain) → D-Alanyl-D-alanine + Two disacharide linked murein units, tripeptide crosslinked tripeptide (A2pm->A2pm) (middle of chain)  (periplasm)

7. Murein polymerizing transglycosylase 2 (three linked units)
   Undecaprenyl-diphospho-N-acetylmuramoyl-(N-acetylglucosamine)-L-ala-D-glu-meso-2,6-diaminopimeloyl-D-ala-D-ala [cytosol] + Two linked disacharide pentapeptide murein units (uncrosslinked, middle of chain) [periplasm] → H+ [cytosol] + Undecaprenyl diphosphate [cytosol] + Three linked disacharide pentapeptide murein units (uncrosslinked, middle of chain) [periplasm]
   Genes: WP_089369948.1 or WP_089370259.1

8. Murein crosslinking transpeptidase 1A:(A2pm->D-ala) (periplasm)
   Three linked disacharide pentapeptide murein units (uncrosslinked, middle of chain) → 2 D-Alanine + Three disacharide linked murein units (pentapeptide crosslinked tetrapeptide (A2pm->D-ala) tetrapeptide corsslinked tetrapeptide (A2pm->D-ala)) (middle of chain)  (periplasm)
   Genes: WP_089370259.1 or WP_089373791.1

9. Murein D,D-carboxypeptidase (murein5px4px4p) (periplasm), EC 3.4.16.4
   H2O + Three disacharide linked murein units (pentapeptide crosslinked tetrapeptide (A2pm->D-ala) tetrapeptide corsslinked tetrapeptide (A2pm->D-ala)) (middle of chain) → D-Alanine + Three disacharide linked murein units (tetrapeptide crosslinked tetrapeptide (A2pm->D-ala) & tetrapeptide corsslinked tetrapeptide (A2pm->D-ala)) (middle of chain)  (periplasm)

Subsystem: Murein Biosynthesis